One subsystem of Path2Models BMID000000140930, a genome-scale metabolic model of Volvox carteri f. nagariensis: 1 reaction and 1 gene.
The model assigns no subsystems; reactions are grouped by the KEGG pathway of their KEGG reaction, so a group may be only a fragment of its pathway. Arrows are two-way because the pipeline did not curate directions.

- indole + D-glyceraldehyde 3-phosphate ⇌ (1S,2R)-1-C-(indol-3-yl)glycerol 3-phosphate(2-) in the intracellular. (1S,2R)-1-C-(indol-3-yl)glycerol 3-phosphate D-glyceraldehyde-3-phosphate-lyase (EC 4.1.2.8, 4.2.1.20), encoded by VOLCADRAFT_105923. KEGG R02340.

Subsystem: Benzoxazinoid biosynthesis